Two-component system - Bordetella hinzii
KEGG pathway bhz02020
Organism: Bordetella hinzii (Prokaryotes > Bacteria > Betaproteobacteria > Bordetella)
Projected from a reference pathway through KEGG orthologs, so not all of it need apply to this organism.
Class: Environmental Information Processing > Signal transduction

Interactions and regulation (reference wiring, genes placed by orthology)
  Key: -> activation, -| inhibition, => induced expression, =| repressed expression, --- binding, -+- dissociation, ..> indirect effect, -/- lost interaction, ... state change.
  Orthophosphate is linked to phoR (relation type not given)
  phoR -> phoB_2 (phosphorylation)
  Potassium cation is linked to envZ_1/envZ_2 (relation type not given)
  envZ_1/envZ_2 -> ompR_3/ompR_4 (phosphorylation)
  Copper is linked to cusS (relation type not given)
  cusS -> czcR (phosphorylation)
  bvgS -> bvgA (phosphorylation)
  L-Noradrenaline/L-Adrenaline -> qseC_4
  qseC_4 -> qseB_4 (phosphorylation)
  qseB_4 => flaA; fliA; motA; flhD; flhC
  Potassium cation -> kdpD
  kdpD -> kdpE (phosphorylation)
  kdpE => kdpA; kdpB; kdpC
  qseC_1/rssA/qseC_5 -> qseB_1/tctD_2/tctD_3 (phosphorylation)
  qseB_1/tctD_2/tctD_3 => ACR54_01537 [tctA] group (ACR54_01537 [tctA], ACR54_02328 [tctA], ACR54_03969 [tctA], ACR54_03978 [tctA], ACR54_04644 [tctA]); ACR54_02329 [tctB] group (ACR54_02329 [tctB], ACR54_03968 [tctB], ACR54_03979 [tctB], ACR54_04643 [tctB]); ACR54_00469 [tctC]/ACR54_00973 [tctC]/ACR54_04642 [tctC]
  glnD -> glnB
  glnB -> glnL
  glnL -> ntrC (phosphorylation)
  Nitrogen is linked to glnL and zraS (relation type not given)
  zraS -> mprA (phosphorylation)
  Succinate/(S)-Malate/L-Aspartate is linked to dctB (relation type not given)
  dctB -> dctD (phosphorylation)
  dctD => dctA_3/dctA_4
  rpoN_1/rpoN_2 => ACR54_03455 [pilA]
  L-Noradrenaline/L-Adrenaline is linked to qseC_4 (relation type not given)
  the complex of cheA_1 + aer_1 group (aer_1, aer_2, trg_2, tsr_1, tsr_2, tsr_3, bdlA, trg_1, mcpC, trg_3) + cheW -> cheY/ACR54_02701 [cheY]; cheB_1 (phosphorylation)
  cheB_1 -| aer_1 group (demethylation)
  cheR -> aer_1 group (methylation)
  the complex of yoaH + ACR54_03407 [wspB]/ACR54_03405 [wspD] -> cph2_4; cheB_2 (phosphorylation)
  cheB_2 -| yoaH (demethylation)
  cph2_4 is linked to 3',5'-Cyclic diGMP (relation type not given)
  wspC -> yoaH (methylation)
  regB -> regA (phosphorylation)
  regA => ACR54_02843 [CYC]/ACR54_03963 [CYC]; petA; fbcH; petC_2; ACR54_01415 [ccoN]/ACR54_03749 [ccoN]; ACR54_01416 [ccoO]/ACR54_03750 [ccoO]; ACR54_01417 [ccoQ]; ccoP; ythA/cydA; cydB_1/cydB_2; cydX
  flgM -| fliA

Genes
  phoR (ACR54_04222): Phosphate regulon sensor protein PhoR [K07636; EC 2.7.13.3]
  phoB_2 (ACR54_04221): Phosphate regulon transcriptional regulatory protein PhoB [K07657]
  pstS (ACR54_01598): Phosphate-binding protein PstS precursor [K02040]
  envZ_1 (ACR54_00941): Osmolarity sensor protein EnvZ [K07638; EC 2.7.13.3]
  envZ_2 (ACR54_03360): Osmolarity sensor protein EnvZ [K07638; EC 2.7.13.3]
  ompR_3 (ACR54_00942): Transcriptional regulatory protein OmpR [K07659]
  ompR_4 (ACR54_03359): Transcriptional regulatory protein OmpR [K07659]
  mucD (ACR54_03293): putative periplasmic serine endoprotease DegP-like precursor [K04771; EC 3.4.21.107]
  mdtA_3 (ACR54_04163): Multidrug resistance protein MdtA precursor [K07799]
  mdtB (ACR54_04162): Multidrug resistance protein MdtB [K07788]
  mdtC (ACR54_04161): Multidrug resistance protein MdtC [K07789]
  cusS (ACR54_04224): Sensor kinase CusS [K07644; EC 2.7.13.3]
  czcR (ACR54_04223): Transcriptional activator protein CzcR [K07665]
  qseC_4 (ACR54_03747): Sensor protein QseC [K07645; EC 2.7.13.3]
  qseB_4 (ACR54_03748): Transcriptional regulatory protein QseB [K07666]
  flhD (ACR54_02705): Flagellar transcriptional regulator FlhD [K02403]
  flhC (ACR54_02704): Flagellar transcriptional regulator FlhC [K02402]
  flaA (ACR54_02707): Flagellin [K02406]
  fliA (ACR54_02706): RNA polymerase sigma factor FliA [K02405]
  motA (ACR54_02703): Motility protein A [K02556]
  kdpD (ACR54_01029): Sensor protein KdpD [K07646; EC 2.7.13.3]
  kdpE (ACR54_01028): KDP operon transcriptional regulatory protein KdpE [K07667]
  kdpA (ACR54_01032): Potassium-transporting ATPase A chain [K01546]
  kdpB (ACR54_01031): Potassium-transporting ATPase B chain [K01547; EC 7.2.2.6]
  kdpC (ACR54_01030): Potassium-transporting ATPase C chain [K01548]
  qseC_1 (ACR54_00113): Sensor protein QseC [K07649; EC 2.7.13.3]
  rssA (ACR54_03980): Swarming motility regulation sensor protein RssA [K07649; EC 2.7.13.3]
  qseC_5 (ACR54_04641): Sensor protein QseC [K07649; EC 2.7.13.3]
  qseB_1 (ACR54_00112): Transcriptional regulatory protein QseB [K07774]
  tctD_2 (ACR54_03981): Transcriptional regulatory protein tctD [K07774]
  tctD_3 (ACR54_04640): Transcriptional regulatory protein tctD [K07774]
  ACR54_01537: Tripartite tricarboxylate transporter TctA family protein [K07793]
  ACR54_02328: Tripartite tricarboxylate transporter TctA family protein [K07793]
  ACR54_03969: Tripartite tricarboxylate transporter TctA family protein [K07793]
  ACR54_03978: Tripartite tricarboxylate transporter TctA family protein [K07793]
  ACR54_04644: Tripartite tricarboxylate transporter TctA family protein [K07793]
  ACR54_02329: Tripartite tricarboxylate transporter TctB family protein [K07794]
  ACR54_03968: Tripartite tricarboxylate transporter TctB family protein [K07794]
  ACR54_03979: Tripartite tricarboxylate transporter TctB family protein [K07794]
  ACR54_04643: Tripartite tricarboxylate transporter TctB family protein [K07794]
  ACR54_00469: Tripartite tricarboxylate transporter family receptor [K07795]
  ACR54_00973: Tripartite tricarboxylate transporter family receptor [K07795]
  ACR54_04642: Tripartite tricarboxylate transporter family receptor [K07795]
  ctaA (ACR54_04460): Heme A synthase [K02259; EC 1.17.99.9]
  dnaA (ACR54_04615): Chromosomal replication initiator protein DnaA [K02313]
  dltA (ACR54_04106): D-alanine--poly(phosphoribitol) ligase subunit 1 [K03367; EC 6.1.1.13]
  patA_2 (ACR54_04107): Peptidoglycan O-acetyltransferase [K03739]
  ACR54_04110: acyl carrier protein [K14188; EC 6.1.1.13]
  ACR54_02800: hypothetical protein [K03740]
  ACR54_04109: hypothetical protein [K03740]
  pfeA (ACR54_02337): Ferric enterobactin receptor precursor [K19611]
  citE_1 (ACR54_01115): Citrate lyase subunit beta-like protein [K01644; EC 4.1.3.34]
  citE_2 (ACR54_02297): Citrate lyase subunit beta [K01644; EC 4.1.3.34]
  citE_3 (ACR54_03743): Citrate lyase subunit beta [K01644; EC 4.1.3.34]
  mcl2 (ACR54_03770): (3S)-malyl-CoA thioesterase [K01644; EC 4.1.3.34]
  rcsB (ACR54_01883): Transcriptional regulatory protein RcsB [K07687]
  bvgS (ACR54_02306): Virulence sensor protein BvgS precursor [K07679; EC 2.7.13.3]
  bvgA (ACR54_02307): Virulence factors putative positive transcription regulator BvgA [K07690]
  htrE (ACR54_02194): Outer membrane usher protein HtrE precursor [K07347]
  mrkD (ACR54_02195): Fimbria adhesin protein precursor [K07347]
  ACR54_01782: hypothetical protein [K02651]
  ACR54_03569: Flp/Fap pilin component [K02651]
  ACR54_01786: SAF domain protein [K02279]
  ACR54_03565: SAF domain protein [K02279]
  gspD (ACR54_01787): Putative type II secretion system protein D precursor [K02280]
  pulD (ACR54_03564): Type II secretion system protein D precursor [K02280]
  ACR54_03563: hypothetical protein [K02282]
  ACR54_01788: Putative conjugal transfer protein [K02283; EC 7.4.2.8]
  ACR54_03562: Putative conjugal transfer protein [K02283; EC 7.4.2.8]
  ACR54_01789: Bacterial type II secretion system protein F domain protein [K12510]
  ACR54_03561: Bacterial type II secretion system protein F domain protein [K12510]
  ACR54_01790: Bacterial type II secretion system protein F domain protein [K12511]
  ACR54_03560: Bacterial type II secretion system protein F domain protein [K12511]
  ACR54_03559: hypothetical protein [K27079]
  ACR54_03557: hypothetical protein [K27080]
  glnD (ACR54_02638): Bifunctional uridylyltransferase/uridylyl-removing enzyme [K00990; EC 2.7.7.59]
  glnB (ACR54_02736): Nitrogen regulatory protein P-II [K04751]
  glnL (ACR54_02226): Nitrogen regulation protein NR(II) [K07708; EC 2.7.13.3]
  ntrC (ACR54_02227): Nitrogen assimilation regulatory protein [K07712]
  zraS (ACR54_00284): Sensor protein ZraS [K13598; EC 2.7.13.3]
  mprA (ACR54_00285): Response regulator MprA [K13599]
  atoE (ACR54_00373): Short-chain fatty acids transporter [K02106]
  ACR54_01255: putative acetyl-CoA acyltransferase [K00626; EC 2.3.1.9]
  fadA_3 (ACR54_02367): Putative acyltransferase [K00626; EC 2.3.1.9]
  ACR54_02418: thiolase [K00626; EC 2.3.1.9]
  bktB (ACR54_03501): Beta-ketothiolase BktB [K00626; EC 2.3.1.9]
  fadA_4 (ACR54_03788): 3-ketoacyl-CoA thiolase [K00626; EC 2.3.1.9]
  thlA (ACR54_04562): Acetyl-CoA acetyltransferase [K00626; EC 2.3.1.9]
  dctB (ACR54_02974): C4-dicarboxylate transport sensor protein DctB [K10125; EC 2.7.13.3]
  dctD (ACR54_02975): C4-dicarboxylate transport transcriptional regulatory protein DctD [K10126]
  dctA_3 (ACR54_02973): C4-dicarboxylate transport protein [K11103]
  dctA_4 (ACR54_03613): Aerobic C4-dicarboxylate transport protein [K11103]
  rpoN_1 (ACR54_02409): RNA polymerase sigma-54 factor [K03092]
  rpoN_2 (ACR54_04535): RNA polymerase sigma-54 factor [K03092]
  ACR54_03455: hypothetical protein [K02650]
  cheR (ACR54_02697): Chemotaxis protein methyltransferase [K00575; EC 2.1.1.80]
  bdlA (ACR54_01291): Biofilm dispersion protein BdlA [K03406]
  trg_1 (ACR54_02221): Methyl-accepting chemotaxis protein III [K03406]
  mcpC (ACR54_02693): Methyl-accepting chemotaxis protein McpC [K03406]
  trg_3 (ACR54_03640): Methyl-accepting chemotaxis protein III [K03406]
  trg_2 (ACR54_02672): Methyl-accepting chemotaxis protein III [K05874]
  tsr_1 (ACR54_02674): Methyl-accepting chemotaxis protein I [K05874]
  tsr_2 (ACR54_02675): Methyl-accepting chemotaxis protein I [K05874]
  tsr_3 (ACR54_02698): Methyl-accepting chemotaxis protein I [K05874]
  aer_1 (ACR54_01877): Aerotaxis receptor [K03776]
  aer_2 (ACR54_02671): Aerotaxis receptor [K03776]
  cheW (ACR54_02699): Chemotaxis protein CheW [K03408]
  cheA_1 (ACR54_02700): Chemotaxis protein CheA [K03407; EC 2.7.13.3]
  cheY (ACR54_02695): Chemotaxis protein CheY [K03413]
  ACR54_02701: hypothetical protein [K03413]
  cheB_1 (ACR54_02696): Chemotaxis response regulator protein-glutamate methylesterase [K03412; EC 3.1.1.61, 3.5.1.44]
  wspC (ACR54_03406): putative biofilm formation methyltransferase WspC [K13486]
  yoaH (ACR54_03408): Putative methyl-accepting chemotaxis protein YoaH [K13487]
  ACR54_03407: CheW-like domain protein [K13488]
  ACR54_03405: CheW-like domain protein [K13489]
  cheB_2 (ACR54_03402): Chemotaxis response regulator protein-glutamate methylesterase [K13491; EC 3.1.1.61]
  cph2_4 (ACR54_03401): Phytochrome-like protein cph2 [K11444; EC 2.7.7.65]
  yiaO_1 (ACR54_00836): 2,3-diketo-L-gulonate-binding periplasmic protein YiaO precursor [K11688]
  yiaO_2 (ACR54_00874): 2,3-diketo-L-gulonate-binding periplasmic protein YiaO precursor [K11688]
  takP_1 (ACR54_01811): Alpha-keto acid-binding periplasmic protein TakP precursor [K11688]
  siaP_1 (ACR54_01975): Sialic acid-binding periplasmic protein SiaP precursor [K11688]
  yiaO_3 (ACR54_02199): 2,3-diketo-L-gulonate-binding periplasmic protein YiaO precursor [K11688]
  yiaO_4 (ACR54_02300): 2,3-diketo-L-gulonate-binding periplasmic protein YiaO precursor [K11688]
  yiaO_5 (ACR54_03022): 2,3-diketo-L-gulonate-binding periplasmic protein YiaO precursor [K11688]
  ACR54_03781: Bacterial extracellular solute-binding protein, family 7 [K11688]
  siaP_2 (ACR54_03790): Sialic acid-binding periplasmic protein SiaP precursor [K11688]
  yiaM_1 (ACR54_00872): 2,3-diketo-L-gulonate TRAP transporter small permease protein YiaM [K11689]
  yiaM_2 (ACR54_01977): 2,3-diketo-L-gulonate TRAP transporter small permease protein YiaM [K11689]
  ACR54_02198: 2,3-diketo-L-gulonate TRAP transporter small permease protein YiaM [K11689]
  ACR54_02299: 2,3-diketo-L-gulonate TRAP transporter small permease protein YiaM [K11689]
  ACR54_03023: Tripartite ATP-independent periplasmic transporter DctQ component [K11689]
  siaT_1 (ACR54_00871): Sialic acid TRAP transporter permease protein SiaT [K11690]
  siaT_2 (ACR54_01976): Sialic acid TRAP transporter permease protein SiaT [K11690]
  siaT_3 (ACR54_02197): Sialic acid TRAP transporter permease protein SiaT [K11690]
  siaT_4 (ACR54_02298): Sialic acid TRAP transporter permease protein SiaT [K11690]
  siaT_5 (ACR54_03024): Sialic acid TRAP transporter permease protein SiaT [K11690]
  siaT_6 (ACR54_03791): Sialic acid TRAP transporter permease protein SiaT [K21393]
  tmoT_1 (ACR54_00885): Response regulator protein TmoT [K14987]
  vfr (ACR54_00228): Cyclic AMP receptor-like protein [K10914]
  cmr (ACR54_03170): HTH-type transcriptional regulator Cmr [K10914]
  regB (ACR54_01283): Sensor histidine kinase RegB [K15011; EC 2.7.13.3]
  regA (ACR54_01284): Photosynthetic apparatus regulatory protein RegA [K15012]
  petA (ACR54_04507): Ubiquinol-cytochrome c reductase iron-sulfur subunit [K00411; EC 7.1.1.8]
  fbcH (ACR54_04508): Cytochrome b/c1 [K00412]
  petC_2 (ACR54_04509): Cytochrome c1 precursor [K00413]
  ACR54_02843: Cytochrome c2 iso-2 [K08738]
  ACR54_03963: Cytochrome c-552 precursor [K08738]
  ACR54_01415: hypothetical protein [K00404; EC 7.1.1.9]
  ACR54_03749: hypothetical protein [K00404; EC 7.1.1.9]
  ACR54_01416: Cytochrome C oxidase, mono-heme subunit/FixO [K00405]
  ACR54_03750: Cytochrome C oxidase, mono-heme subunit/FixO [K00405]
  ACR54_01417: Cbb3-type cytochrome oxidase component FixQ [K00407]
  ccoP (ACR54_01418): Cbb3-type cytochrome c oxidase subunit CcoP [K00406]
  ythA (ACR54_00939): Putative cytochrome bd menaquinol oxidase subunit I [K00425; EC 7.1.1.7]
  cydA (ACR54_04247): Cytochrome bd ubiquinol oxidase subunit 1 [K00425; EC 7.1.1.7]
  cydB_1 (ACR54_00940): Cytochrome bd-I ubiquinol oxidase subunit 2 [K00426; EC 7.1.1.7]
  cydB_2 (ACR54_04246): Cytochrome bd-I ubiquinol oxidase subunit 2 [K00426; EC 7.1.1.7]
  cydX (ACR54_04245): Cytochrome bd ubiquinol oxidase subunit X [K00424; EC 7.1.1.7]
  tolC_1 (ACR54_02037): Outer membrane protein TolC precursor [K12340]
  tolC_2 (ACR54_04197): Outer membrane protein TolC precursor [K12340]
  ACR54_01656: SLBB domain protein [K01991]
  ACR54_02265: Polysaccharide biosynthesis/export protein [K01991]
  ACR54_03893: Polysaccharide biosynthesis/export protein [K01991]
  yfkJ (ACR54_01939): Low molecular weight protein-tyrosine-phosphatase YfkJ [K25307; EC 3.1.3.48]
  wecB (ACR54_03889): UDP-N-acetylglucosamine 2-epimerase [K01791; EC 5.1.3.14]
  wbpA_3 (ACR54_03888): UDP-N-acetyl-D-glucosamine 6-dehydrogenase [K02472; EC 1.1.1.336]
  fecI_1 (ACR54_00391): putative RNA polymerase sigma factor FecI [K23514]
  fecI_3 (ACR54_01688): putative RNA polymerase sigma factor FecI [K23514]
  fecI_5 (ACR54_02031): putative RNA polymerase sigma factor FecI [K23514]
  fecI_6 (ACR54_02314): putative RNA polymerase sigma factor FecI [K23514]
  fecI_7 (ACR54_03678): putative RNA polymerase sigma factor FecI [K23514]
  fecI_8 (ACR54_04370): putative RNA polymerase sigma factor FecI [K23514]
  ACR54_00392: fec operon regulator FecR [K07165]
  ACR54_00840: fec operon regulator FecR [K07165]
  ACR54_01687: fec operon regulator FecR [K07165]
  ACR54_01710: fec operon regulator FecR [K07165]
  ACR54_02030: fec operon regulator FecR [K07165]
  ACR54_02313: fec operon regulator FecR [K07165]
  ACR54_02844: fec operon regulator FecR [K07165]
  ACR54_03679: fec operon regulator FecR [K07165]
  ACR54_03899: fec operon regulator FecR [K07165]
  ACR54_04371: fec operon regulator FecR [K07165]
  arcB_2 (ACR54_03768): Aerobic respiration control sensor protein ArcB [K20975; EC 2.7.13.3]
  flgM (ACR54_02688): Negative regulator of flagellin synthesis [K02398]
